5-phospho-alpha-D-ribose 1-diphosphate biosynthesis in Anabas testudineus

Class: Metabolic intermediate biosynthesis. Proteins placed by automatic annotation (unreviewed entries).

Other members. Genes: ENSATEG00000004840.3 (A0A3Q1HP75)
